Organism: Chloroceryle aenea. Proteins placed by automatic annotation (unreviewed entries).

Member: long-chain-acyl-CoA dehydrogenase (EC 1.3.8.8). Genes: Acadl (CHLAEN_R05693, A0A7K9TPR7)
  hexanoyl-CoA + oxidized [electron-transfer flavoprotein] + H(+) = (2E)-hexenoyl-CoA + reduced [electron-transfer flavoprotein] [RHEA:43464]
  tetradecanoyl-CoA + oxidized [electron-transfer flavoprotein] + H(+) = (2E)-tetradecenoyl-CoA + reduced [electron-transfer flavoprotein] [RHEA:47316]
  oxidized [electron-transfer flavoprotein] + hexadecanoyl-CoA + H(+) = (2E)-hexadecenoyl-CoA + reduced [electron-transfer flavoprotein] [RHEA:43448]
  dodecanoyl-CoA + oxidized [electron-transfer flavoprotein] + H(+) = (2E)-dodecenoyl-CoA + reduced [electron-transfer flavoprotein] [RHEA:47296]
  decanoyl-CoA + oxidized [electron-transfer flavoprotein] + H(+) = (2E)-decenoyl-CoA + reduced [electron-transfer flavoprotein] [RHEA:48176]
  octanoyl-CoA + oxidized [electron-transfer flavoprotein] + H(+) = (2E)-octenoyl-CoA + reduced [electron-transfer flavoprotein] [RHEA:48180]
  octadecanoyl-CoA + oxidized [electron-transfer flavoprotein] + H(+) = (2E)-octadecenoyl-CoA + reduced [electron-transfer flavoprotein] [RHEA:47240]
  a long-chain 2,3-saturated fatty acyl-CoA + oxidized [electron-transfer flavoprotein] + H(+) = a long-chain (2E)-enoyl-CoA + reduced [electron-transfer flavoprotein] [RHEA:17721]
  oxidized [electron-transfer flavoprotein] + (9Z)-octadecenoyl-CoA + H(+) = (2E,9Z)-octadecadienoyl-CoA + reduced [electron-transfer flavoprotein] [RHEA:47300]
  eicosanoyl-CoA + oxidized [electron-transfer flavoprotein] + H(+) = (2E)-eicosenoyl-CoA + reduced [electron-transfer flavoprotein] [RHEA:47236]
  docosanoyl-CoA + oxidized [electron-transfer flavoprotein] + H(+) = (2E)-docosenoyl-CoA + reduced [electron-transfer flavoprotein] [RHEA:47228]
  (5Z)-tetradecenoyl-CoA + oxidized [electron-transfer flavoprotein] + H(+) = (2E,5Z)-tetradecadienoyl-CoA + reduced [electron-transfer flavoprotein] [RHEA:47448]
  tetracosanoyl-CoA + oxidized [electron-transfer flavoprotein] + H(+) = (2E)-tetracosenoyl-CoA + reduced [electron-transfer flavoprotein] [RHEA:47232]

Pathway: mitochondrial fatty acid beta-oxidation (lipid metabolism) in Chloroceryle aenea.
